One subsystem of EMBL GEMs Sphingomonas pituitosa NBRC 102491, a genome-scale metabolic model of Sphingomonas pituitosa NBRC 102491: 22 reactions and 20 genes.
The model file names no subsystems; reactions are grouped by the subsystem or pathway that their identifiers have in BiGG, VMH, KEGG or MetaCyc, so a group may be only a fragment of its pathway.

1. Adenylosuccinate synthase, EC 6.3.4.4
   L-Aspartate + GTP + IMP -> N6-(1,2-Dicarboxyethyl)-AMP + GDP + 2 H+ + Phosphate  (cytosol)
   Genes: WP_066725446.1

2. Adenylsuccinate lyase, EC 4.3.2.2
   N6-(1,2-Dicarboxyethyl)-AMP <-> AMP + Fumarate  (cytosol)
   Genes: WP_066722052.1

3. Adenylosuccinate lyase, EC 4.3.2.2
   (S)-2-[5-Amino-1-(5-phospho-D-ribosyl)imidazole-4-carboxamido]succinate <-> 5-Amino-1-(5-Phospho-D-ribosyl)imidazole-4-carboxamide + Fumarate  (cytosol)
   Genes: WP_066722052.1

4. Phosphoribosylaminoimidazolecarboxamide formyltransferase, EC 2.1.2.3
   10-Formyltetrahydrofolate + 5-Amino-1-(5-Phospho-D-ribosyl)imidazole-4-carboxamide <-> 5-Formamido-1-(5-phospho-D-ribosyl)imidazole-4-carboxamide + 5,6,7,8-Tetrahydrofolate  (cytosol)
   Genes: WP_066724912.1

5. IMP cyclohydrolase, EC 3.5.4.10
   H2O + IMP <-> 5-Formamido-1-(5-phospho-D-ribosyl)imidazole-4-carboxamide  (cytosol)
   Genes: WP_066724912.1

6. Phosphoribosylglycinamide formyltransferase, EC 2.1.2.2
   10-Formyltetrahydrofolate + N1-(5-Phospho-D-ribosyl)glycinamide <-> N2-Formyl-N1-(5-phospho-D-ribosyl)glycinamide + H+ + 5,6,7,8-Tetrahydrofolate  (cytosol)
   Genes: WP_066716465.1

7. Phosphoribosylformylglycinamidine synthase, EC 6.3.5.3
   ATP + N2-Formyl-N1-(5-phospho-D-ribosyl)glycinamide + L-Glutamine + H2O -> ADP + 2-(Formamido)-N1-(5-phospho-D-ribosyl)acetamidine + L-Glutamate + H+ + Phosphate  (cytosol)
   Genes: WP_066719167.1

8. Phosphoribosylaminoimidazole synthase, EC 6.3.3.1
   ATP + 2-(Formamido)-N1-(5-phospho-D-ribosyl)acetamidine -> ADP + 5-amino-1-(5-phospho-D-ribosyl)imidazole + 2 H+ + Phosphate  (cytosol)
   Genes: WP_066716462.1

9. Aspartate carbamoyltransferase, EC 2.1.3.2
   L-Aspartate + Carbamoyl phosphate -> N-Carbamoyl-L-aspartate + H+ + Phosphate  (cytosol)
   Genes: WP_066717217.1

10. Dihydroorotase, EC 3.5.2.3
   (S)-Dihydroorotate + H2O <-> N-Carbamoyl-L-aspartate + H+  (cytosol)
   Genes: WP_066717220.1 or WP_066720193.1 or WP_066727121.1

11. CTP synthase (glutamine), EC 6.3.4.2
   ATP + L-Glutamine + H2O + UTP -> ADP + CTP + L-Glutamate + 2 H+ + Phosphate  (cytosol)
   Genes: WP_066716681.1

12. Dihydoorotic acid dehydrogenase (quinone8)
   (S)-Dihydroorotate + Ubiquinone-8 -> Orotate + Ubiquinol-8  (cytosol)
   Genes: WP_066724777.1

13. Orotate phosphoribosyltransferase, EC 2.4.2.10
   Orotidine 5'-phosphate + Diphosphate <-> Orotate + 5-Phospho-alpha-D-ribose 1-diphosphate  (cytosol)
   Genes: WP_066724721.1

14. Glutamine phosphoribosyldiphosphate amidotransferase, EC 2.4.2.14
   L-Glutamine + H2O + 5-Phospho-alpha-D-ribose 1-diphosphate -> L-Glutamate + Diphosphate + 5-Phospho-beta-D-ribosylamine  (cytosol)
   Genes: WP_066716565.1

15. Phosphoribosylglycinamide synthase, EC 6.3.4.13
   ATP + Glycine + 5-Phospho-beta-D-ribosylamine <-> ADP + N1-(5-Phospho-D-ribosyl)glycinamide + H+ + Phosphate  (cytosol)
   Genes: WP_066716462.1 or WP_066721129.1

16. Dihydroorotic acid (menaquinone-8)
   (S)-Dihydroorotate + Menaquinone 8 -> Menaquinol 8 + Orotate  (cytosol)
   Genes: WP_066724777.1

17. Dihydoorotic acid dehydrogenase  irreversible, EC 1.3.99.11
   (S)-Dihydroorotate + O2 -> Hydrogen peroxide + Orotate  (cytosol)
   Genes: WP_066724777.1

18. IMP dehydrogenase, EC 1.1.1.205
   H2O + IMP + NAD+ -> H+ + NADH + Xanthosine 5'-phosphate  (cytosol)
   Genes: WP_066718112.1 or WP_066724590.1

19. GMP synthase, EC 6.3.5.2
   ATP + Ammonium + Xanthosine 5'-phosphate -> AMP + GMP + 2 H+ + Diphosphate  (cytosol)
   Genes: WP_066722102.1

20. GMP synthase, EC 6.3.5.2
   ATP + L-Glutamine + H2O + Xanthosine 5'-phosphate -> AMP + L-Glutamate + GMP + 2 H+ + Diphosphate  (cytosol)
   Genes: WP_066722102.1

21. Orotidine-5'-phosphate decarboxylase, EC 4.1.1.23
   H+ + Orotidine 5'-phosphate -> CO2 + UMP  (cytosol)
   Genes: WP_066716479.1

22. Phosphoribosylaminoimidazolesuccinocarboxamide synthase, EC 6.3.2.6
   5-amino-1-(5-phospho-D-ribosyl)imidazole-4-carboxylate + L-Aspartate + ATP -> (S)-2-[5-Amino-1-(5-phospho-D-ribosyl)imidazole-4-carboxamido]succinate + ADP + H+ + Phosphate  (cytosol)
   Genes: WP_010543438.1

Subsystem: Purine and Pyrimidine Biosynthesis